EMBL GEMs Fontibacillus panacisegetis DSM 28129: Amino acids and related molecules
Organism: Fontibacillus panacisegetis DSM 28129
14 reactions and 11 genes.
The model file names no subsystems; reactions are grouped by the subsystem or pathway that their identifiers have in BiGG, VMH, KEGG or MetaCyc, so a group may be only a fragment of its pathway.

1. Dihydroxy acid dehydratase  2 3 dihydroxy 3 methylpentanoate (DHAD3)
   (R)-2,3-Dihydroxy-3-methylpentanoate => H2O + R 2 Oxo 3 methylpentanoate  (cytosol)
   Genes: WP_091233153.1

2. Isoleucine dehydrogenase (ILEDHr), EC 1.4.1.20, 1.4.1.9
   H2O + L-Isoleucine + NAD+ <=> H+ + NADH + Ammonium + R 2 Oxo 3 methylpentanoate  (cytosol)

3. Imidazole glycerol 3 phosphate synthase (IG3PS_1), EC 2.4.2.-, 4.1.3.-, 4.3.2.
   L-Glutamine + 5-[(5-phospho-1-deoxyribulos-1-ylamino)methylideneamino]-1-(5-phosphoribosyl)imidazole-4-carboxamide => 5-Amino-1-(5-Phospho-D-ribosyl)imidazole-4-carboxamide + D-erythro-1-(Imidazol-4-yl)glycerol 3-phosphate + L-Glutamate + 2 H+  (cytosol)
   Genes: WP_091235931.1

4. Imidazoleglycerol phosphate dehydratase (IGPDH_1), EC 4.2.1.19
   D-erythro-1-(Imidazol-4-yl)glycerol 3-phosphate + H+ => H2O + 3-(Imidazol-4-yl)-2-oxopropyl phosphate  (cytosol)
   Genes: WP_091235936.1

5. Histidinol phosphate transaminase (HSTPTr), EC 2.6.1.9
   L-Glutamate + 3-(Imidazol-4-yl)-2-oxopropyl phosphate => 2-Oxoglutarate + H+ + L-Histidinol phosphate  (cytosol)
   Genes: WP_091235934.1 or WP_091236127.1

6. Ornithine transacetylase (ORNTAC_1), EC 2.3.1.35
   N2-Acetyl-L-ornithine + L-Glutamate <=> N-Acetyl-L-glutamate + L Ornithine  (cytosol)
   Genes: WP_091236555.1

7. Ornithine carbamoyltransferase (OCBT_1), EC 2.1.3.3
   Carbamoyl phosphate + L Ornithine <=> L-Citrulline + H+ + Phosphate  (cytosol)
   Genes: WP_091236687.1

8. Phosphoribosyl AMP cyclohydrolase (PRAMPC_1), EC 3.5.4.19
   H+ + H2O + 1-(5-Phosphoribosyl)-AMP => 1-(5-Phosphoribosyl)-5-[(5-phosphoribosylamino)methylideneamino]imidazole-4-carboxamide  (cytosol)
   Genes: WP_091235929.1

9. 5 deoxyribos 5 ylhomocysteinase (RHCYS), EC 4.4.1.21
   H2O + S-Ribosyl-L-homocysteine => L-Homocysteine + D-Ribose  (cytosol)

10. Sulfinoalanine decarboxylase (SALADC2), EC 4.1.1.15, 4.1.1.29
   L-Cysteate => CO2 + Taurine  (cytosol)

11. O succinylhomoserine lyase  methanethiol (SHSL3), EC 4.2.99.9
   O-Succinyl-L-homoserine + Methanethiol => H+ + L-Methionine + Succinate  (cytosol)
   Genes: WP_091232200.1

12. L methionine S oxide reductase  H2O2 (METSR_S2)
   Hydrogen peroxide + L-Methionine => H2O + L Methionine S oxide  (cytosol)
   Genes: WP_091227893.1

13. L methionine S oxide reductase  trdrd (METSR_S1), EC 1.8.4.13, 1.8.4.14
   Reduced thioredoxin + L Methionine S oxide => H2O + L-Methionine + Oxidized thioredoxin  (cytosol)
   Genes: WP_091227893.1

14. Tryptophanase  L cysteine (TRPAS1), EC 4.4.1.1, 4.4.1.28, 4.4.1.8
   L-Cysteine + H2O => H+ + Hydrogen sulfide + Ammonium + Pyruvate  (cytosol)
   Genes: WP_091232197.1

Genes: WP_091233153.1, WP_091235934.1, WP_091236127.1, WP_091235931.1, WP_091235936.1, WP_091227893.1, WP_091236687.1, WP_091236555.1, WP_091235929.1, WP_091232200.1, WP_091232197.1